Protein biosynthesis > ribosome biogenesis > large ribosomal subunit (LSU) > LSU proteome > component RPL27
Zea mays, MapMan bin assignment (PLAZA 5.0)

Identifier: 17.1.2.1.27
Parent bin: Protein biosynthesis > ribosome biogenesis > large ribosomal subunit (LSU) > LSU proteome

Genes assigned to this bin (4):
LOC100193258 LOC100280556 Zm00001eb224520 LOC103642077
